# Selenocompound metabolism - Hirundo rustica (Barn swallow)
KEGG pathway hrt00450
Organism: Hirundo rustica (Barn swallow) (Eukaryotes > Animals > Birds > Passeriformes)
Projected from a reference pathway through KEGG orthologs, so not all of it need apply to this organism.
Class: Metabolism > Metabolism of other amino acids

Reactions
- L-Selenocysteine => L-Alanine + Hydrogen selenide. L-Selenocysteine + Reduced acceptor <=> Hydrogen selenide + L-Alanine + Acceptor (R03599, EC 4.4.1.16). Catalysed by selenocysteine lyase: SCLY (120757003).
- Hydrogen selenide => Selenophosphoric acid. ATP + Hydrogen selenide + H2O <=> AMP + Selenophosphoric acid + Orthophosphate (R03595, EC 2.7.9.3). Catalysed by selenide, water dikinase: SEPHS1 (120752274).
- O-Phosphoseryl-tRNA(Sec) + Selenophosphoric acid => L-Selenocysteinyl-tRNA(Sec). O-Phosphoseryl-tRNA(Sec) + Selenophosphoric acid + H2O <=> L-Selenocysteinyl-tRNA(Sec) + 2 Orthophosphate (R08224, EC 2.9.1.2). Catalysed by O-phospho-L-seryl-tRNASec:L-selenocysteinyl-tRNA synthase: SEPSECS (120753236).
- Selenate => Adenylyl selenate. ATP + Selenate <=> Diphosphate + Adenylyl selenate (R04929, EC 2.7.7.4). Catalysed by 3'-phosphoadenosine 5'-phosphosulfate synthase: PAPSS1 (120752987), PAPSS2 (120756076).
- Se-Methyl-L-selenocysteine => Methaneselenol. Se-Methyl-L-selenocysteine + H2O <=> Pyruvate + Ammonia + Methaneselenol (R09366, EC 4.4.1.1, 4.4.1.13). Catalysed by kynurenine---oxoglutarate transaminase / cysteine-S-conjugate beta-lyase / glutamine---phenylpyruvate transaminase: KYAT3 (120756329), KYAT1 (120761574); cystathionine gamma-lyase: 120756499.
- Se-Methyl-L-selenocysteine => Methylselenopyruvate. Se-Methyl-L-selenocysteine + 4-Methylthio-2-oxobutanoic acid <=> Methylselenopyruvate + L-Methionine (R09373, EC 2.6.1.-). Catalysed by kynurenine---oxoglutarate transaminase / cysteine-S-conjugate beta-lyase / glutamine---phenylpyruvate transaminase: KYAT3, KYAT1.
- L-Selenocystathionine => Selenohomocysteine. L-Selenocystathionine + H2O <=> Selenohomocysteine + Ammonia + Pyruvate (R04941, EC 4.4.1.13). Catalysed by kynurenine---oxoglutarate transaminase / cysteine-S-conjugate beta-lyase / glutamine---phenylpyruvate transaminase: KYAT3, KYAT1.
- Selenohomocysteine => L-Selenomethionine. Selenohomocysteine + 5-Methyltetrahydropteroyltri-L-glutamate <=> L-Selenomethionine + Tetrahydropteroyltri-L-glutamate (R09365, EC 2.1.1.13). Catalysed by 5-methyltetrahydrofolate--homocysteine methyltransferase: MTR (120750179).
- L-Selenomethionine => Methaneselenol. L-Selenomethionine + H2O <=> Methaneselenol + Ammonia + 2-Oxobutanoate (R04770, EC 4.4.1.1). Catalysed by cystathionine gamma-lyase: 120756499.
- L-Selenomethionine => Selenomethionyl-tRNA(Met). ATP + L-Selenomethionine + tRNA(Met) <=> AMP + Diphosphate + Selenomethionyl-tRNA(Met) (R04773, EC 6.1.1.10). Catalysed by methionyl-tRNA synthetase: MARS1 (120747878), MARS2 (120761972).
- Selenite => Hydrogen selenide. Hydrogen selenide + 3 NADP+ + 3 H2O <=> Selenite + 3 NADPH + 5 H+ (R03596, EC 1.8.1.9). Catalysed by thioredoxin reductase (NADPH): TXNRD1 (120751600), TXNRD3 (120758228), TXNRD2 (120760373).
- L-Seryl-tRNA(Sec) => O-Phosphoseryl-tRNA(Sec). L-Seryl-tRNA(Sec) + ATP <=> O-Phosphoseryl-tRNA(Sec) + ADP (R08223, EC 2.7.1.164). Catalysed by O-phosphoseryl-tRNA(Sec) kinase: PSTK (120755916).
- Methylselenic acid => Methaneselenol. 2 NADPH + 2 H+ + Methylselenic acid <=> 2 NADP+ + 2 H2O + Methaneselenol (R09372, EC 1.8.1.9). Catalysed by thioredoxin reductase (NADPH): TXNRD1, TXNRD3, TXNRD2.
